Pseudoalteromonas rubra SCSIO 6842
==================================

Carbohydrate-active enzymes of this genome, by CAZy family (locus or protein name [GenBank protein]).
Taxonomy ID: 43658
Lineage: cellular organisms; Bacteria; Pseudomonadati; Pseudomonadota; Gammaproteobacteria; Alteromonadales; Pseudoalteromonadaceae; Pseudoalteromonas
Glycoside Hydrolases (GH) in 44 proteins; GlycosylTransferases (GT) in 28 proteins; Carbohydrate Esterases (CE) in 3 proteins; Auxiliary Activitys (AA) in 2 proteins; Carbohydrate-Binding Modules (CBM) in 28 proteins

GH3
  AT705_21400 [ALU45499.1]
  AT705_24050 [ALU45996.1]
  AT705_14380 [ALU44024.1]
GH13
  AT705_02170 [ALU41833.1]
  AT705_02185 [ALU44964.1]
GH15
  AT705_02195 [ALU41837.1]
GH16
  AT705_21385 [ALU45496.1]
GH18
  AT705_03245 [ALU42036.1]
GH18+CBM5
  AT705_22085 [ALU45630.1]
GH18+CBM5+CBM5
  AT705_01965 [ALU41794.1]
GH19
  AT705_03785 [ALU42132.1]
GH20
  AT705_23940 [ALU45974.1]
  AT705_10025 [ALU43248.1]
  AT705_08170 [ALU42922.1]
GH23
  AT705_12215 [ALU45079.1]
  AT705_15610 [ALU44255.1]
GH23+CBM50+CBM50
  AT705_14590 [ALU44064.1]
  AT705_11900 [ALU45074.1]
GH23+CBM50+CBM50+CBM50
  AT705_07265 [ALU42768.1]
GH24
  AT705_17700 [ALU44610.1]
  AT705_02595 [ALU41912.1]
GH25
  AT705_24295 [ALU46037.1]
GH37
  AT705_21270 [ALU45474.1]
GH73
  AT705_18490 [ALU44755.1]
GH77
  AT705_21740 [ALU45563.1]
GH92
  AT705_22155 [ALU45644.1]
  AT705_03895 [ALU42153.1]
GH97
  AT705_13130 [ALU43807.1]
GH103
  AT705_22000 [ALU45614.1]
GH104
  AT705_07560 [ALU42820.1]
GH109
  AT705_08630 [ALU43002.1]
GH171
  AT705_07705 [ALU42841.1]
GHnc
  AT705_06530 [ALU42639.1]
  AT705_04355 [ALU42237.1]
  AT705_06275 [ALU42591.1]
  AT705_06895 [ALU45000.1]
  AT705_05465 [ALU44990.1]
GT1
  AT705_12980 [ALU43777.1]
GT2
  AT705_09965 [ALU43238.1]
  AT705_08355 [ALU42954.1]
  AT705_08400 [ALU42962.1]
  AT705_19625 [ALU46058.1]
  AT705_22960 [ALU45791.1]
  AT705_09830 [ALU43214.1]
  AT705_22970 [ALU45793.1]
GT4
  AT705_09970 [ALU43239.1]
GT5
  AT705_21765 [ALU45568.1]
GT9
  AT705_14345 [ALU44017.1]
  AT705_15670 [ALU44265.1]
GT19
  AT705_19115 (LpxB) [ALU44875.1]
GT26
  AT705_08370 [ALU42957.1]
GT28
  AT705_10080 (MurG) [ALU43258.1]
  AT705_22950 [ALU45789.1]
GT30
  AT705_15645 [ALU45120.1]
GT35
  AT705_21755 [ALU45566.1]
GT51
  AT705_07815 [ALU45018.1]
  AT705_13035 [ALU43788.1]
  AT705_15850 [ALU44299.1]
GT52
  AT705_09980 (fragment) [ALU43241.1]
GT113
  AT705_23655 [ALU45924.1]
GT119
  AT705_10085 [ALU43259.1]
  AT705_06890 [ALU42708.1]
GT122
  AT705_09975 [ALU43240.1]
GTnc
  AT705_20690 [ALU45371.1]
  AT705_18690 [ALU44793.1]
CE9
  AT705_01500 [ALU41715.1]
CE11
  AT705_10050 (LpxC) [ALU45055.1]
CEnc
  AT705_20765 [ALU45384.1]
AA10+CBM5
  AT705_22080 [ALU45629.1]
AA10+CBM5+CBM5
  AT705_01960 [ALU41793.1]
CBM5
  AT705_14390 [ALU44026.1]
  AT705_23395 [ALU45874.1]
  AT705_23145 [ALU45827.1]
  AT705_20505 [ALU45337.1]
  AT705_11735 [ALU43560.1]
  AT705_21635 [ALU45543.1]
CBM5+CBM5
  AT705_23675 [ALU45928.1]
  AT705_01970 [ALU41795.1]
CBM5+CBM73+GH18
  AT705_06050 [ALU42547.1]
CBM5+GH18
  AT705_01750 [ALU41756.1]
CBM5+GH18+CBM5
  AT705_22075 [ALU45628.1]
  AT705_01955 [ALU41792.1]
CBM5+GH5
  AT705_23635 [ALU45920.1]
CBM6
  AT705_07915 [ALU45021.1]
CBM32
  AT705_23790 [ALU45948.1]
CBM48+GH13
  AT705_21745 [ALU45564.1]
  AT705_21750 [ALU45565.1]
CBM50
  AT705_12265 [ALU43659.1]
  AT705_09100 [ALU43085.1]
  AT705_08790 [ALU43029.1]